Organism: Galdieria sulphuraria
Source: MapMan bin assignment (Mercator4 X4, Ensembl Plants 39)

Genes assigned to this bin (1):
- Gasu_42950 (SURF1-like protein)

MapMan bin: Cellular respiration > oxidative phosphorylation > cytochrome c oxidase complex > assembly > SURF1 component
Identifier: 2.4.5.2.8
Parent bin: Cellular respiration > oxidative phosphorylation > cytochrome c oxidase complex > assembly
